Pathway: Biosynthesis of ansamycins - Streptomyces okerensis
KEGG pathway soke01051
Organism: Streptomyces okerensis (Prokaryotes > Bacteria > Actinomycetota > Streptomyces)
Genes are placed on KEGG's reference pathway by orthology. The organism may not use every step.
Only part of this genome's gene assignments is listed here.
Class: Metabolism > Metabolism of terpenoids and polyketides

[Reactions]
Aminofructose 6-phosphate => Iminoerythrose 4-phosphate. Aminofructose 6-phosphate + D-Ribose 5-phosphate <=> Iminoerythrose 4-phosphate + Sedoheptulose 7-phosphate (R06590, EC 2.2.1.1). Catalysed by transketolase: ACE1N8_30160.
